Pathway: Phenylalanine metabolism - Mammaliicoccus fleurettii
KEGG pathway sff00360
Organism: Mammaliicoccus fleurettii (Prokaryotes > Bacteria > Bacilli > Mammaliicoccus)
Derived from the reference map by orthology, which does not show that the pathway is active here.
Class: Metabolism > Amino acid metabolism

Reactions
* (3S)-3-Hydroxyadipyl-CoA => 3-Oxoadipyl-CoA. (3S)-3-Hydroxyadipyl-CoA + NAD+ <=> 3-Oxoadipyl-CoA + NADH + H+ (R06941, EC 1.1.1.157). Catalysed by 3-hydroxybutyryl-CoA dehydrogenase: FOB90_07545.
* Phenylpyruvate <=> L-Phenylalanine. L-Phenylalanine + 2-Oxoglutarate <=> Phenylpyruvate + L-Glutamate (R00694, EC 2.6.1.9). Catalysed by histidinol-phosphate aminotransferase: FOB90_06255, hisC (FOB90_09890).
* D-Phenylalanine <=> Phenylpyruvate. D-Phenylalanine + 2-Oxoglutarate <=> Phenylpyruvate + D-Glutamate (R01582, EC 2.6.1.21). Catalysed by D-alanine transaminase: dat (FOB90_02685).
* Phenylethyl alcohol <=> Phenylacetaldehyde. Phenylethyl alcohol + NAD+ <=> Phenylacetaldehyde + NADH + H+ (R02611, EC 1.1.1.90). Catalysed by aryl-alcohol dehydrogenase: FOB90_10215.
